TRNA-queuosine biosynthesis in Brevibacillus panacihumi W25

Class: tRNA modification. Proteins placed by automatic annotation (unreviewed entries).

Member: preQ1 synthase (EC 1.7.1.13). Genes: queF (T458_21140, V6M4T7)
  7-aminomethyl-7-carbaguanine + 2 NADP(+) = 7-cyano-7-carbaguanine + 2 NADPH + 3 H(+) [RHEA:13409]
Member: tRNA-guanosine(34) preQ1 transglycosylase (EC 2.4.2.29). Genes: tgt (T458_04420, V6MDE6)
  7-aminomethyl-7-carbaguanine + guanosine(34) in tRNA = 7-aminomethyl-7-carbaguanosine(34) in tRNA + guanine [RHEA:24104]
Member: S-adenosylmethionine:tRNA ribosyltransferase-isomerase (EC 2.4.99.17). Genes: queA (T458_04425, V6ME93)
  7-aminomethyl-7-carbaguanosine(34) in tRNA + S-adenosyl-L-methionine = epoxyqueuosine(34) in tRNA + adenine + L-methionine + 2 H(+) [RHEA:32155]
Member: epoxyqueuosine reductase (EC 1.17.99.6). Genes: queG (T458_10825, V6M9N2)
  epoxyqueuosine(34) in tRNA + AH2 = queuosine(34) in tRNA + A + H2O [RHEA:32159]
